IMP biosynthesis via salvage pathway in Levilactobacillus bambusae

Class: Purine metabolism. Proteins placed by automatic annotation (unreviewed entries).

Sub-pathway: IMP from hypoxanthine
Step 1 of 1: hypoxanthine phosphoribosyltransferase (EC 2.4.2.8). Genes: hpt (DCM90_09305, A0A2V1MYP4)
  IMP + diphosphate = hypoxanthine + 5-phospho-alpha-D-ribose 1-diphosphate [RHEA:17973]
  GMP + diphosphate = guanine + 5-phospho-alpha-D-ribose 1-diphosphate [RHEA:25424]
